Phosphatidylethanolamine biosynthesis in Thermanaerosceptrum fracticalcis

Class: Phospholipid metabolism. Proteins placed by automatic annotation (unreviewed entries).

Sub-pathway: phosphatidylethanolamine from CDP-diacylglycerol
Step 2 of 2: phosphatidylserine decarboxylase (EC 4.1.1.65). Genes: psd (BR63_05415, A0A7G6E8A6)
  a 1,2-diacyl-sn-glycero-3-phospho-L-serine + H(+) = a 1,2-diacyl-sn-glycero-3-phosphoethanolamine + CO2 [RHEA:20828]
